Clusters of the STRING functional association network
Organism: Actinomadura madurae

Galactose metabolic process: SFN53680.1 (Galactokinase); SFN53850.1 (UDPglucose--hexose-1-phosphate uridylyltransferase); SFN66569.1 (Aldose 1-epimerase); SFN77748.1 (UDP-glucose 4-epimerase); SFN89288.1 (UDP-glucose 4-epimerase); SFN77709.1 (Galactokinase); SFP46566.1 (UDPglucose--hexose-1-phosphate uridylyltransferase)
Elongation factor SelB, winged helix , and Nucleotidyl transferase domain: SFN82646.1 (Nucleotidyltransferase); SFN86259.1 (Glyoxalase-like domain-containing protein); SFO49903.1 (Mannose-1-phosphate guanylyltransferase / phosphomannomutase); SFO63414.1 (Nucleoside-diphosphate-sugar epimerase); SFO80760.1 (Selenocysteine-specific elongation factor); SFO91517.1 (Selenocysteine-specific elongation factor)
Mixed, incl. Glycosyl transferase 4-like domain, and DegT/DnrJ/EryC1/StrS aminotransferase: SFP85693.1 (Hypothetical protein); SFP85719.1 (Glycosyltransferase involved in cell wall bisynthesis); SFP85748.1 (Hypothetical protein); SFP85780.1 (Hexapeptide repeat of succinyl-transferase); SFP85509.1 (Hypothetical protein); SFP85539.1 (Predicted dehydrogenase); SFP85577.1 (Glycosyltransferase involved in cell wall bisynthesis); SFP85604.1 (Nucleotide sugar dehydrogenase); SFP85631.1 (Glycosyltransferase involved in cell wall bisynthesis); SFP85669.1 (Glycogen(starch) synthase)
Glycosyl transferase 4-like domain, and Glycolipid metabolic process: SFP85693.1 (Hypothetical protein); SFP85719.1 (Glycosyltransferase involved in cell wall bisynthesis); SFP85577.1 (Glycosyltransferase involved in cell wall bisynthesis); SFP85631.1 (Glycosyltransferase involved in cell wall bisynthesis); SFP85669.1 (Glycogen(starch) synthase)
Mixed, incl. Dolichyl-phosphate beta-D-mannosyltransferase activity, and Bacterial Ig domain, transpeptidase-associated: SFN91277.1 (Glycosyltransferase involved in cell wall bisynthesis); SFN96687.1 (Glycosyltransferase, GT2 family); SFO43706.1 (L,D-transpeptidase catalytic domain); SFO43728.1 (Glycosyltransferase involved in cell wall bisynthesis); SFP76803.1 (Methyltransferase domain-containing protein)
Mixed, incl. Thioredoxin, and Lysylphosphatidylglycerol synthase TM region: SFN82506.1 (Thioredoxin); SFN82539.1 (Hypothetical protein); SFN82613.1 (Glycosyltransferase involved in cell wall bisynthesis); SFN82680.1 (Hypothetical protein); SFN82719.1 (Methyltransferase domain-containing protein)
Mixed, incl. Delta-60 repeat, and Polysaccharide biosynthesis protein, C-terminal domain: SFN92075.1 (Glycosyl transferase family 2); SFN92180.1 (ParB-like nuclease domain-containing protein); SFN92216.1 (Membrane protein involved in the export of O-antigen and teichoic acid); SFN92281.1 (Capsular polysaccharide biosynthesis protein); SFN92317.1 (Sulfotransferase domain-containing protein); SFN92347.1 (Hypothetical protein); SFN92378.1 (Hypothetical protein); SFN92469.1 (Hypothetical protein); SFO24466.1 (Hypothetical protein); SFQ20114.1 (Hypothetical protein)
Mixed, incl. Polysaccharide biosynthesis protein, C-terminal domain, and ParB/Sulfiredoxin: SFN92180.1 (ParB-like nuclease domain-containing protein); SFN92216.1 (Membrane protein involved in the export of O-antigen and teichoic acid); SFN92317.1 (Sulfotransferase domain-containing protein); SFN92347.1 (Hypothetical protein); SFN92378.1 (Hypothetical protein)
Mixed, incl. Capsule organization, and ABC transporter, teichoic acids export TagH-like: SFO32121.1 (Hypothetical protein); SFO32145.1 (Hypothetical protein); SFO32165.1 (Predicted membrane protein); SFO32190.1 (Methyltransferase domain-containing protein); SFO32213.1 (Predicted hydrolase, HAD superfamily); SFO32237.1 (ABC-2 type transport system ATP-binding protein); SFO32265.1 (ABC-2 type transport system permease protein); SFO32286.1 (galactofuranosylgalactofuranosylrhamnosyl-N- acetylglucosaminyl-diphos); SFO32312.1 (UDP-galactopyranose mutase); SFO32336.1 (2-keto-3-deoxy-L-rhamnonate aldolase RhmA); SFO32362.1 (Hypothetical protein); SFO32384.1 (Glycosyltransferase, GT2 family); SFO32406.1 (Mannosyltransferase); SFO32519.1 (Glycosyltransferase involved in cell wall bisynthesis)
Capsule organization, and ABC transporter, teichoic acids export TagH-like: SFO32237.1 (ABC-2 type transport system ATP-binding protein); SFO32265.1 (ABC-2 type transport system permease protein); SFO32286.1 (galactofuranosylgalactofuranosylrhamnosyl-N- acetylglucosaminyl-diphos); SFO32312.1 (UDP-galactopyranose mutase); SFO32384.1 (Glycosyltransferase, GT2 family)
Mixed, incl. Methyltransferase domain, and HAD superfamily: SFO32121.1 (Hypothetical protein); SFO32145.1 (Hypothetical protein); SFO32165.1 (Predicted membrane protein); SFO32190.1 (Methyltransferase domain-containing protein); SFO32213.1 (Predicted hydrolase, HAD superfamily)
Mixed, incl. Lipopolysaccharide biosynthesis, and Glycosyl transferases group 1: SFN61258.1 (Glycosyltransferase involved in cell wall bisynthesis); SFO21557.1 (Protein of unknown function); SFO48797.1 (Polyketide cyclase / dehydrase and lipid transport); SFO48889.1 (ADP-heptose:LPS heptosyltransferase); SFO48907.1 (NADP-dependent 3-hydroxy acid dehydrogenase YdfG); SFO48926.1 (rfaE bifunctional protein, domain II); SFO48945.1 (D-sedoheptulose 7-phosphate isomerase); SFO48965.1 (Glycosyltransferase involved in cell wall bisynthesis); SFO48984.1 (Glycosyl transferases group 1); SFO49000.1 (ADP-heptose:LPS heptosyltransferase); SFO49019.1 (Histidinol-phosphate phosphatase family domain-containing protein/HAD-); SFO49037.1 (Carbamoyltransferase); SFO49051.1 (Glycosyltransferase, GT2 family); SFO49068.1 (Glycosyltransferase, GT2 family); SFO59048.1 (Protein of unknown function); SFO59067.1 (Protein of unknown function); SFO59084.1 (Hypothetical protein); SFO59104.1 (Protein of unknown function); SFO59121.1 (Cytochrome P450); SFO92695.1 (Rho termination factor, N-terminal domain)
Lipopolysaccharide biosynthesis, and Glycosyl transferases group 1: SFO48889.1 (ADP-heptose:LPS heptosyltransferase); SFO48907.1 (NADP-dependent 3-hydroxy acid dehydrogenase YdfG); SFO48926.1 (rfaE bifunctional protein, domain II); SFO48945.1 (D-sedoheptulose 7-phosphate isomerase); SFO48965.1 (Glycosyltransferase involved in cell wall bisynthesis); SFO48984.1 (Glycosyl transferases group 1); SFO49000.1 (ADP-heptose:LPS heptosyltransferase); SFO49019.1 (Histidinol-phosphate phosphatase family domain-containing protein/HAD-); SFO49037.1 (Carbamoyltransferase); SFO49051.1 (Glycosyltransferase, GT2 family)
Lipopolysaccharide biosynthesis: SFO48926.1 (rfaE bifunctional protein, domain II); SFO48945.1 (D-sedoheptulose 7-phosphate isomerase); SFO48965.1 (Glycosyltransferase involved in cell wall bisynthesis); SFO49000.1 (ADP-heptose:LPS heptosyltransferase); SFO49019.1 (Histidinol-phosphate phosphatase family domain-containing protein/HAD-)
Mixed, incl. Domain of unknown function DUF1990, and Domain of unknown function (DUF4240): SFO48797.1 (Polyketide cyclase / dehydrase and lipid transport); SFO59048.1 (Protein of unknown function); SFO59067.1 (Protein of unknown function); SFO59084.1 (Hypothetical protein); SFO59104.1 (Protein of unknown function); SFO59121.1 (Cytochrome P450)
HMG-CoA lyase, and Coenzyme A transferase: SFN30940.1 (3-oxoadipate CoA-transferase, beta subunit); SFN30964.1 (3-oxoadipate CoA-transferase, alpha subunit); SFN30993.1 (acetyl-CoA acetyltransferases); SFP70296.1 (hydroxymethylglutaryl-CoA lyase); SFQ47505.1 (hydroxymethylglutaryl-CoA lyase)
Mixed, incl. Glycosyltransferase Family 4, and UDP-glucose 4-epimerase activity: SFP54562.1 (Hypothetical protein); SFP54594.1 (Glycosyltransferase involved in cell wall bisynthesis); SFP54635.1 (Hypothetical protein); SFP54661.1 (Hypothetical protein); SFP54688.1 (Glycosyltransferase involved in cell wall bisynthesis); SFP54721.1 (Nucleoside-diphosphate-sugar epimerase)
Mixed, incl. O-Antigen ligase, and Glycosyl transferase 4-like: SFP92517.1 (O-antigen ligase); SFP92550.1 (Putative peptidoglycan lipid II flippase); SFP92580.1 (Polysaccharide deacetylase); SFP92606.1 (Glycosyltransferase involved in cell wall bisynthesis); SFP92635.1 (Capsular polysaccharide biosynthesis protein); SFP92664.1 (Acetyltransferase involved in cellulose biosynthesis, CelD/BcsL family); SFP92695.1 (Glycosyltransferase involved in cell wall bisynthesis); SFP92724.1 (Hypothetical protein); SFP92754.1 (Predicted ATP-dependent carboligase, ATP-grasp superfamily); SFP92782.1 (Predicted flavoprotein CzcO associated with the cation diffusion facil)
Mixed, incl. O-Antigen ligase, and Acetyltransferase (GNAT) domain: SFP92517.1 (O-antigen ligase); SFP92550.1 (Putative peptidoglycan lipid II flippase); SFP92580.1 (Polysaccharide deacetylase); SFP92606.1 (Glycosyltransferase involved in cell wall bisynthesis); SFP92664.1 (Acetyltransferase involved in cellulose biosynthesis, CelD/BcsL family)
Mixed, incl. GDP-mannose metabolic process, and Zinc finger, RING/FYVE/PHD-type: SFO43455.1 (Sodium/proton antiporter, CPA1 family); SFO43501.1 (Drug resistance transporter, EmrB/QacA subfamily); SFO43523.1 (Ubiquitin-hydrolase Zn-finger-containing protein); gmd (GDPmannose 4,6-dehydratase); SFP85935.1 (Putative transmembrane protein (PGPGW)); SFP85968.1 (Hypothetical protein)
Mostly uncharacterized, incl. Glycosyl transferases group 1, and SinI-like, DNA-binding domain: SFN19465.1 (Hypothetical protein); SFN19508.1 (Metal-dependent hydrolase, endonuclease/exonuclease/phosphatase family); SFN63978.1 (Uncharacterized membrane protein YbhN, UPF0104 family); SFN64011.1 (TIGR03086 family protein); SFN80764.1 (Putative flippase GtrA (transmembrane translocase of bactoprenol-linke); SFO12148.1 (DNA binding domain-containing protein, excisionase family); SFO30462.1 (Hypothetical protein); SFO79186.1 (Protein of unknown function); SFP09260.1 (Hypothetical protein); SFP09294.1 (Protein of unknown function); SFP09329.1 (Glycosyltransferase involved in cell wall bisynthesis); SFP49811.1 (Phosphatidylinositol alpha-1,6-mannosyltransferase); mshA (D-inositol-3-phosphate glycosyltransferase); SFP84029.1 (Predicted phosphoesterase); SFP84062.1 (Predicted Zn-dependent protease, minimal metalloprotease (MMP)-like do); SFP84093.1 (Predicted arabinose efflux permease, MFS family); SFP91144.1 (DNA binding domain-containing protein, excisionase family); SFQ00265.1 (Glycosyltransferase involved in cell wall bisynthesis); SFQ00302.1 (Putative peptidoglycan lipid II flippase); SFQ00333.1 (Hypothetical protein); SFQ00360.1 (Copper transport outer membrane protein, MctB); SFQ00387.1 (Uncharacterized membrane-anchored protein); SFQ16575.1 (Protein of unknown function); SFQ16607.1 (Hypothetical protein); SFQ16632.1 (Phosphatidylinositol alpha-mannosyltransferase); SFQ16671.1 (KDO2-lipid IV(A) lauroyltransferase); SFQ16702.1 (CDP-diacylglycerol--glycerol-3-phosphate 3-phosphatidyltransferase); SFQ31657.1 (Major Facilitator Superfamily protein); SFQ31676.1 (Protein of unknown function); SFQ31691.1 (Hypothetical protein); SFQ34745.1 (Hypothetical protein); SFQ43957.1 (DNA-binding transcriptional regulator, PadR family); SFQ43971.1 (L-myo-inositol-1-phosphate synthase); SFQ44004.1 (Major Facilitator Superfamily protein)
Mostly uncharacterized, incl. Sulfuric ester hydrolase activity, and Zincin-like metallopeptidase: SFN19465.1 (Hypothetical protein); SFN19508.1 (Metal-dependent hydrolase, endonuclease/exonuclease/phosphatase family); SFN80764.1 (Putative flippase GtrA (transmembrane translocase of bactoprenol-linke); SFO12148.1 (DNA binding domain-containing protein, excisionase family); SFO30462.1 (Hypothetical protein); SFO79186.1 (Protein of unknown function); SFP09260.1 (Hypothetical protein); SFP09294.1 (Protein of unknown function); SFP09329.1 (Glycosyltransferase involved in cell wall bisynthesis); SFP84029.1 (Predicted phosphoesterase); SFP84062.1 (Predicted Zn-dependent protease, minimal metalloprotease (MMP)-like do); SFP84093.1 (Predicted arabinose efflux permease, MFS family); SFQ00265.1 (Glycosyltransferase involved in cell wall bisynthesis); SFQ00302.1 (Putative peptidoglycan lipid II flippase); SFQ00333.1 (Hypothetical protein); SFQ00360.1 (Copper transport outer membrane protein, MctB); SFQ00387.1 (Uncharacterized membrane-anchored protein); SFQ34745.1 (Hypothetical protein)
Mixed, incl. Sulfuric ester hydrolase activity, and UDP-glucose metabolic process: SFO30462.1 (Hypothetical protein); SFO79186.1 (Protein of unknown function); SFP09260.1 (Hypothetical protein); SFP09294.1 (Protein of unknown function); SFP09329.1 (Glycosyltransferase involved in cell wall bisynthesis); SFQ00265.1 (Glycosyltransferase involved in cell wall bisynthesis); SFQ00302.1 (Putative peptidoglycan lipid II flippase); SFQ00333.1 (Hypothetical protein); SFQ00360.1 (Copper transport outer membrane protein, MctB); SFQ00387.1 (Uncharacterized membrane-anchored protein); SFQ34745.1 (Hypothetical protein)
Mixed, incl. phospho-N-acetylmuramoyl-pentapeptide-transferase activity, and Diphosphotransferase activity: SFQ00265.1 (Glycosyltransferase involved in cell wall bisynthesis); SFQ00302.1 (Putative peptidoglycan lipid II flippase); SFQ00333.1 (Hypothetical protein); SFQ00360.1 (Copper transport outer membrane protein, MctB); SFQ00387.1 (Uncharacterized membrane-anchored protein)
Mixed, incl. Glycosyl transferases group 1, and Polyol biosynthetic process: SFN63978.1 (Uncharacterized membrane protein YbhN, UPF0104 family); SFN64011.1 (TIGR03086 family protein); SFP49811.1 (Phosphatidylinositol alpha-1,6-mannosyltransferase); mshA (D-inositol-3-phosphate glycosyltransferase); SFP91144.1 (DNA binding domain-containing protein, excisionase family); SFQ16575.1 (Protein of unknown function); SFQ16607.1 (Hypothetical protein); SFQ16632.1 (Phosphatidylinositol alpha-mannosyltransferase); SFQ16671.1 (KDO2-lipid IV(A) lauroyltransferase); SFQ16702.1 (CDP-diacylglycerol--glycerol-3-phosphate 3-phosphatidyltransferase); SFQ31657.1 (Major Facilitator Superfamily protein); SFQ31676.1 (Protein of unknown function); SFQ31691.1 (Hypothetical protein); SFQ43957.1 (DNA-binding transcriptional regulator, PadR family); SFQ43971.1 (L-myo-inositol-1-phosphate synthase); SFQ44004.1 (Major Facilitator Superfamily protein)
Mixed, incl. Glycosyl transferases group 1, and Polyol biosynthetic process: SFP49811.1 (Phosphatidylinositol alpha-1,6-mannosyltransferase); mshA (D-inositol-3-phosphate glycosyltransferase); SFQ16575.1 (Protein of unknown function); SFQ16607.1 (Hypothetical protein); SFQ16632.1 (Phosphatidylinositol alpha-mannosyltransferase); SFQ16671.1 (KDO2-lipid IV(A) lauroyltransferase); SFQ16702.1 (CDP-diacylglycerol--glycerol-3-phosphate 3-phosphatidyltransferase); SFQ43957.1 (DNA-binding transcriptional regulator, PadR family); SFQ43971.1 (L-myo-inositol-1-phosphate synthase); SFQ44004.1 (Major Facilitator Superfamily protein)
Mixed, incl. Ubiquitin-protein transferase activity, and Glycosyl transferase 4-like: SFQ16575.1 (Protein of unknown function); SFQ16607.1 (Hypothetical protein); SFQ16632.1 (Phosphatidylinositol alpha-mannosyltransferase); SFQ16671.1 (KDO2-lipid IV(A) lauroyltransferase); SFQ16702.1 (CDP-diacylglycerol--glycerol-3-phosphate 3-phosphatidyltransferase)
Mixed, incl. Porin PorA, and Lipopolysaccharide biosynthetic process: SFN86985.1 (Hypothetical protein); SFN87027.1 (NAD(P)-dependent dehydrogenase, short-chain alcohol dehydrogenase fami); SFN87068.1 (CysZ protein); SFN87113.1 (Hypothetical protein); SFN87196.1 (Hypothetical protein); SFN87239.1 (Hypothetical protein); SFN87277.1 (Glycosyltransferase involved in cell wall bisynthesis); SFN87319.1 (Glycosyltransferase involved in cell wall bisynthesis); SFN87356.1 (Arabinofuranan 3-O-arabinosyltransferase); SFN87407.1 (Peptidoglycan/LPS O-acetylase OafA/YrhL, contains acyltransferase and ); SFN87443.1 (Methyltransferase domain-containing protein); SFN87484.1 (Protein of unknown function); SFO74711.1 (Predicted N-acetyltransferase YhbS); rsgA-2 (Ribosome biogenesis GTPase); SFO74751.1 (Hypothetical protein); SFO74770.1 (Hypothetical protein); SFO74835.1 (Glycosyltransferase, catalytic subunit of cellulose synthase and poly-); SFO74857.1 (4-amino-4-deoxy-L-arabinose transferase); SFO74879.1 (4-amino-4-deoxy-L-arabinose transferase); SFO74898.1 (4a-hydroxytetrahydrobiopterin dehydratase); SFO74917.1 (Hypothetical protein); SFO78779.1 (Protein of unknown function); SFQ21245.1 (Methyltransferase domain-containing protein)
Mixed, incl. Porin PorA, and Methyltransferase type 12: SFN86985.1 (Hypothetical protein); SFN87027.1 (NAD(P)-dependent dehydrogenase, short-chain alcohol dehydrogenase fami); SFN87068.1 (CysZ protein); SFN87113.1 (Hypothetical protein); SFN87196.1 (Hypothetical protein); SFN87239.1 (Hypothetical protein); SFN87277.1 (Glycosyltransferase involved in cell wall bisynthesis); SFN87319.1 (Glycosyltransferase involved in cell wall bisynthesis); SFN87356.1 (Arabinofuranan 3-O-arabinosyltransferase); SFN87407.1 (Peptidoglycan/LPS O-acetylase OafA/YrhL, contains acyltransferase and ); SFN87443.1 (Methyltransferase domain-containing protein); SFN87484.1 (Protein of unknown function); SFO78779.1 (Protein of unknown function); SFQ21245.1 (Methyltransferase domain-containing protein)
Mixed, incl. Porin PorA, and Capsule organization: SFN87196.1 (Hypothetical protein); SFN87356.1 (Arabinofuranan 3-O-arabinosyltransferase); SFN87407.1 (Peptidoglycan/LPS O-acetylase OafA/YrhL, contains acyltransferase and ); SFN87443.1 (Methyltransferase domain-containing protein); SFN87484.1 (Protein of unknown function); SFO78779.1 (Protein of unknown function)
Glycosyltransferase RgtA/B/C/D-like, and Polyol biosynthetic process: SFO74835.1 (Glycosyltransferase, catalytic subunit of cellulose synthase and poly-); SFO74857.1 (4-amino-4-deoxy-L-arabinose transferase); SFO74879.1 (4-amino-4-deoxy-L-arabinose transferase); SFO74898.1 (4a-hydroxytetrahydrobiopterin dehydratase); SFO74917.1 (Hypothetical protein)
Enoyl-CoA hydratase/isomerase, and Thiolase, active site: SFN16506.1 (Enoyl-CoA hydratase/carnithine racemase); SFN60176.1 (Enoyl-CoA hydratase); SFN80438.1 (Enoyl-CoA hydratase/carnithine racemase); SFO08344.1 (acyl-CoA dehydrogenase); SFO39415.1 (Enoyl-CoA hydratase/carnithine racemase); SFO44887.1 (enoyl-CoA hydratase); SFO53341.1 (enoyl-CoA hydratase); SFO69192.1 (2-(1,2-epoxy-1,2-dihydrophenyl)acetyl-CoA isomerase); SFP00845.1 (3-hydroxybutyryl-CoA dehydrogenase); SFP21773.1 (Enoyl-CoA hydratase/carnithine racemase); SFP22064.1 (enoyl-CoA hydratase); SFP67952.1 (acetyl-CoA acetyltransferases)
Mixed, incl. 6-phosphogluconate dehydrogenase, NADP-binding, and Amidohydrolase 3: SFN30728.1 (N-acyl-D-amino-acid deacylase); SFN30758.1 (3-oxoacyl-[acyl-carrier protein] reductase); SFN30783.1 (Hypothetical protein); SFN16983.1 (Glycerate kinase); SFN50458.1 (3-hydroxyisobutyrate dehydrogenase); SFN50491.1 (Hypothetical protein); SFO18098.1 (Alkylhydroperoxidase AhpD family core domain-containing protein); SFO18121.1 (3-hydroxyisobutyrate dehydrogenase); SFO18148.1 (4-carboxymuconolactone decarboxylase); SFO18171.1 (Cupin domain protein); SFO18199.1 (3-hydroxyisobutyrate dehydrogenase); SFO18225.1 (Enoyl-(Acyl carrier protein) reductase); SFO18252.1 (Glyoxylase, beta-lactamase superfamily II); SFO18275.1 (Hypothetical protein); SFO18444.1 (Hypothetical protein); SFO18471.1 (Predicted flavoprotein CzcO associated with the cation diffusion facil); SFO18499.1 (Acetolactate synthase-1/2/3 large subunit); SFO18527.1 (Phosphotriesterase family protein); SFO18558.1 (4-carboxymuconolactone decarboxylase); SFO18584.1 (Glyoxylase, beta-lactamase superfamily II); SFO18612.1 (Hypothetical protein); SFO18643.1 (Glycosyltransferase involved in cell wall bisynthesis); SFO18676.1 (2-phospho-L-lactate transferase/gluconeogenesis factor, CofD/UPF0052 f); SFO18715.1 (Haloacid dehalogenase-like hydrolase); SFO18739.1 (MobA-like NTP transferase domain-containing protein); SFO18765.1 (Membrane protein involved in the export of O-antigen and teichoic acid); SFO18791.1 (Glycosyltransferase involved in cell wall bisynthesis); SFO18819.1 (Glycosyltransferase, GT2 family); SFO36821.1 (Hypothetical protein); SFO37593.1 (Hypothetical protein); SFO31665.1 (3-hydroxyisobutyrate dehydrogenase); SFO78007.1 (UPF0716 protein FxsA); SFO73416.1 (Amidohydrolase family protein); SFO73439.1 (Hypothetical protein); SFO90981.1 (3-hydroxyisobutyrate dehydrogenase); SFO92361.1 (3-hydroxyisobutyrate dehydrogenase); SFP30279.1 (Uncharacterized conserved protein YurZ, alkylhydroperoxidase/carboxymu); SFP30305.1 (Glyoxylase, beta-lactamase superfamily II); SFP30369.1 (3-hydroxyisobutyrate dehydrogenase); SFP30397.1 (Cupin domain protein); SFP30420.1 (4-carboxymuconolactone decarboxylase); SFP30454.1 (3-hydroxyisobutyrate dehydrogenase); SFP30482.1 (DNA-binding transcriptional regulator, GntR family); SFP31865.1 (Hypothetical protein); SFP57558.1 (2-keto-4-pentenoate hydratase/2-oxohepta-3-ene-1,7-dioic acid hydratas); SFP57588.1 (3-hydroxyisobutyrate dehydrogenase); SFP57623.1 (Hypothetical protein); tadA (tRNA(adenine34) deaminase); SFQ12426.1 (Sel1 repeat-containing protein); SFQ35646.1 (Hypothetical protein); SFQ35665.1 (Hypothetical protein); SFQ44990.1 (3-hydroxyisobutyrate dehydrogenase); SFQ45005.1 (DNA-binding transcriptional regulator, MerR family); SFQ45810.1 (DNA-binding transcriptional regulator, HxlR family); SFQ45829.1 (3-hydroxyisobutyrate dehydrogenase); SFQ45850.1 (TIGR03083 family protein)
Mixed, incl. 6-phosphogluconate dehydrogenase, NADP-binding, and Carboxymuconolactone decarboxylase-like: SFN16983.1 (Glycerate kinase); SFN50458.1 (3-hydroxyisobutyrate dehydrogenase); SFN50491.1 (Hypothetical protein); SFO18098.1 (Alkylhydroperoxidase AhpD family core domain-containing protein); SFO18121.1 (3-hydroxyisobutyrate dehydrogenase); SFO18148.1 (4-carboxymuconolactone decarboxylase); SFO18171.1 (Cupin domain protein); SFO18199.1 (3-hydroxyisobutyrate dehydrogenase); SFO18225.1 (Enoyl-(Acyl carrier protein) reductase); SFO18252.1 (Glyoxylase, beta-lactamase superfamily II); SFO18275.1 (Hypothetical protein); SFO18444.1 (Hypothetical protein); SFO18471.1 (Predicted flavoprotein CzcO associated with the cation diffusion facil); SFO18499.1 (Acetolactate synthase-1/2/3 large subunit); SFO18527.1 (Phosphotriesterase family protein); SFO18558.1 (4-carboxymuconolactone decarboxylase); SFO18584.1 (Glyoxylase, beta-lactamase superfamily II); SFO18612.1 (Hypothetical protein); SFO18643.1 (Glycosyltransferase involved in cell wall bisynthesis); SFO18676.1 (2-phospho-L-lactate transferase/gluconeogenesis factor, CofD/UPF0052 f); SFO18715.1 (Haloacid dehalogenase-like hydrolase); SFO18739.1 (MobA-like NTP transferase domain-containing protein); SFO18765.1 (Membrane protein involved in the export of O-antigen and teichoic acid); SFO18791.1 (Glycosyltransferase involved in cell wall bisynthesis); SFO18819.1 (Glycosyltransferase, GT2 family); SFO31665.1 (3-hydroxyisobutyrate dehydrogenase); SFO90981.1 (3-hydroxyisobutyrate dehydrogenase); SFO92361.1 (3-hydroxyisobutyrate dehydrogenase); SFP30279.1 (Uncharacterized conserved protein YurZ, alkylhydroperoxidase/carboxymu); SFP30305.1 (Glyoxylase, beta-lactamase superfamily II); SFP30369.1 (3-hydroxyisobutyrate dehydrogenase); SFP30397.1 (Cupin domain protein); SFP30420.1 (4-carboxymuconolactone decarboxylase); SFP30454.1 (3-hydroxyisobutyrate dehydrogenase); SFP30482.1 (DNA-binding transcriptional regulator, GntR family); SFP57558.1 (2-keto-4-pentenoate hydratase/2-oxohepta-3-ene-1,7-dioic acid hydratas); SFP57588.1 (3-hydroxyisobutyrate dehydrogenase); SFP57623.1 (Hypothetical protein); tadA (tRNA(adenine34) deaminase); SFQ44990.1 (3-hydroxyisobutyrate dehydrogenase); SFQ45005.1 (DNA-binding transcriptional regulator, MerR family); SFQ45810.1 (DNA-binding transcriptional regulator, HxlR family); SFQ45829.1 (3-hydroxyisobutyrate dehydrogenase); SFQ45850.1 (TIGR03083 family protein)
Mostly uncharacterized, incl. Protein of unknown function DUF6282, and 3-hydroxyisobutyrate dehydrogenase-like, NAD-binding domain: SFO18098.1 (Alkylhydroperoxidase AhpD family core domain-containing protein); SFO18121.1 (3-hydroxyisobutyrate dehydrogenase); SFO18148.1 (4-carboxymuconolactone decarboxylase); SFO18171.1 (Cupin domain protein); SFO18199.1 (3-hydroxyisobutyrate dehydrogenase); SFO18225.1 (Enoyl-(Acyl carrier protein) reductase); SFO18252.1 (Glyoxylase, beta-lactamase superfamily II); SFO18275.1 (Hypothetical protein); SFO18444.1 (Hypothetical protein); SFO18471.1 (Predicted flavoprotein CzcO associated with the cation diffusion facil); SFO18499.1 (Acetolactate synthase-1/2/3 large subunit); SFO18527.1 (Phosphotriesterase family protein); SFO18558.1 (4-carboxymuconolactone decarboxylase); SFO18584.1 (Glyoxylase, beta-lactamase superfamily II); SFO18612.1 (Hypothetical protein); SFO18643.1 (Glycosyltransferase involved in cell wall bisynthesis); SFO18676.1 (2-phospho-L-lactate transferase/gluconeogenesis factor, CofD/UPF0052 f); SFO18715.1 (Haloacid dehalogenase-like hydrolase); SFO18739.1 (MobA-like NTP transferase domain-containing protein); SFO18765.1 (Membrane protein involved in the export of O-antigen and teichoic acid); SFO18791.1 (Glycosyltransferase involved in cell wall bisynthesis); SFO18819.1 (Glycosyltransferase, GT2 family)
